A KEGG organism pathway
Organism: Mycoplasmopsis edwardii (Prokaryotes > Bacteria > Mycoplasmatota > Mycoplasmopsis)
The steps and any description are KEGG's general ones. This genome's genes are matched to them by orthology.

## Reactions
Glycine => L-Serine. 5,10-Methylenetetrahydrofolate + Glycine + H2O <=> Tetrahydrofolate + L-Serine (R00945, EC 2.1.2.1). Catalysed by glycine hydroxymethyltransferase: MCYN0465_1 (NCTC10132_00782).
2-Phospho-D-glycerate <=> Phosphoenolpyruvate. 2-Phospho-D-glycerate <=> Phosphoenolpyruvate + H2O (R00658, EC 4.2.1.11). Catalysed by enolase 1/2/3: eno_2 (NCTC10132_01383), eno_3 (NCTC10132_01384).
Acetate <=> Acetyl phosphate. ATP + Acetate <=> ADP + Acetyl phosphate (R00315, EC 2.7.2.1). Catalysed by acetate kinase: MCYN0802 (NCTC10132_00149).
Acetyl phosphate <=> Acetyl-CoA. Acetyl-CoA + Orthophosphate <=> CoA + Acetyl phosphate (R00230, EC 2.3.1.8). Catalysed by phosphate acetyltransferase: MCYN0517 (NCTC10132_00436).
D-Fructose 6-phosphate => D-Fructose 1,6-bisphosphate. ATP + D-Fructose 6-phosphate <=> ADP + D-Fructose 1,6-bisphosphate (R00756, EC 2.7.1.11). Catalysed by 6-phosphofructokinase 1: pfkA (NCTC10132_00842).
L-Serine => 5,10-Methylenetetrahydromethanopterin. L-Serine + 5,6,7,8-Tetrahydromethanopterin <=> 5,10-Methylenetetrahydromethanopterin + Glycine + H2O (R09099, EC 2.1.2.1). Catalysed by glycine hydroxymethyltransferase: MCYN0465_1.
2-Phospho-D-glycerate <=> 3-Phospho-D-glycerate (R01518, EC 5.4.2.11, 5.4.2.12). Catalysed by 2,3-bisphosphoglycerate-dependent phosphoglycerate mutase: NCTC10132_01336; 2,3-bisphosphoglycerate-independent phosphoglycerate mutase: pgam_1 (NCTC10132_00326).

Name of this pathway: Methane metabolism - Mycoplasmopsis edwardii
KEGG pathway medw00680
Class: Metabolism > Energy metabolism

Methane is metabolized principally by methanotrophs and methanogens in the global carbon cycle. Methanotrophs consume methane as the only source of carbon, while methanogens produce methane as a metabolic byproduct. Methylotrophs, which are microorganisms that can obtain energy for growth by oxidizing one-carbon compounds, such as methanol and methane, are situated between methanotrophs and methanogens. Methanogens can obtain energy for growth by converting a limited number of substrates to methane under anaerobic conditions. Three types of methanogenic pathways are known: CO2 to methane, methanol to methane, and acetate to methane. Methanogens use 2-mercaptoethanesulfonate (CoM; coenzyme M) as the terminal methyl carrier in methanogenesis and have four enzymes for CoM biosynthesis. Coenzyme B-Coenzyme M heterodisulfide reductase (Hdr), requiring for the final reaction steps of methanogenic pathway, is divided into two types: cytoplasmic HdrABC in most methanogens and membrane-bound HdrED in Methanosarcina species. In methanotrophs and methyltrophs methane is oxidized to form formaldehyde, which is at the diverging point for further oxidation to CO2 for energy source and assimilation for biosynthesis. There are three pathways that convert formaldehyde to C2 or C3 compounds: serine pathway, ribulose monophosphate pathway, and xylulose monophosphate pathway. The first two pathways are found in prokaryotes and the third is found in yeast. As a special case of methylotrophs, various amines can be used as carbon sources in trimethylamine metabolism.
